Organism: Rattus norvegicus (translated from human by orthology)
Evidence: text mining, prediction, high-throughput screens or automatic expansion of pathway diagrams; not curated as such by hand

Text-mined or predicted regulation:
1. Transcription factors without a cited paper, each regulates transcription of [this gene product]: E2f4, Egr1, Ets1, Fos, Foxa1, Gata2, Gata3, Hnf4a, Mitf, Prdm14, Tfap2c [PAZAR, DoRothEA confidence D]

Target: A6J5D7
Identifier: A6J5D7